Protein translocation > nucleus > nucleocytoplasmic transport
Saccharum spontaneum, MapMan bin assignment (PLAZA 5.0)

Identifier: 23.5.1
Parent bin: Protein translocation > nucleus
Child terms with annotated genes: Protein translocation > nucleus > nucleocytoplasmic transport > nuclear pore complex (NPC) (116); Protein translocation > nucleus > nucleocytoplasmic transport > cargo receptor activities (66); Protein translocation > nucleus > nucleocytoplasmic transport > GTPase (Ran) (12); Protein translocation > nucleus > nucleocytoplasmic transport > Ran-activating protein (Ran-GAP) (10); Protein translocation > nucleus > nucleocytoplasmic transport > Ran-activation accessory protein (RanBP1) (6); Protein translocation > nucleus > nucleocytoplasmic transport > RanGDP-specific nuclear import factor (NTF2) (5)

Protein translocation > nucleus > nucleocytoplasmic transport > nuclear pore complex (NPC) (116):
Sspon.03G0008300-4D, Sspon.01G0036290-2C, Sspon.03G0006590-1A, Sspon.03G0011160-2B, Sspon.05G0008570-2D, Sspon.08G0012680-1A, Sspon.03G0006590-2C, Sspon.03G0010510-2C, Sspon.03G0002330-1A, Sspon.03G0032390-1B, Sspon.03G0028150-2C, Sspon.04G0018880-2D, Sspon.08G0022670-1B, Sspon.01G0046700-1B, Sspon.07G0030360-1C, Sspon.08G0017790-1B, Sspon.01G0009750-3D, Sspon.04G0023550-2C, Sspon.08G0012680-2D, Sspon.06G0017780-2B, Sspon.02G0020060-1A, Sspon.08G0024960-1C, Sspon.04G0031220-1C, Sspon.01G0009750-2B, Sspon.03G0002330-3D,
Sspon.07G0012910-3C, Sspon.04G0031220-2D, Sspon.02G0013490-3D, Sspon.03G0028150-1B, Sspon.01G0062050-1D, Sspon.06G0029900-1C, Sspon.07G0038610-1D, Sspon.03G0010510-1A, Sspon.05G0031110-1C, Sspon.07G0004030-3D, Sspon.02G0046390-1C, Sspon.07G0038600-1D, Sspon.01G0036290-1B, Sspon.07G0012910-1P, Sspon.02G0049270-1C, Sspon.08G0022670-3D, Sspon.04G0022560-1B, Sspon.04G0034260-1C, Sspon.05G0030600-2C, Sspon.03G0002330-2B, Sspon.08G0024960-2D, Sspon.02G0054400-1C, Sspon.03G0008300-2B, Sspon.05G0031110-1P, Sspon.02G0001430-4P,
Sspon.03G0039780-1C, Sspon.04G0034250-1C, Sspon.06G0008060-3C, Sspon.01G0028820-1A, Sspon.01G0051260-1C, Sspon.02G0020060-2C, Sspon.01G0004090-1A, Sspon.02G0050630-1C, Sspon.01G0036280-1P, Sspon.04G0034260-1T, Sspon.07G0019960-2C, Sspon.03G0040670-1C, Sspon.03G0011160-1A, Sspon.01G0036450-2D, Sspon.02G0000830-1A, Sspon.02G0055370-1D, Sspon.04G0023550-1B, Sspon.03G0008300-1A, Sspon.06G0008060-1A, Sspon.01G0016370-2D, Sspon.03G0011160-4D, Sspon.03G0023370-3C, Sspon.03G0008300-3C, Sspon.03G0008300-1T, Sspon.04G0035840-1D,
Sspon.01G0046700-2D, Sspon.01G0035370-3D, Sspon.03G0011160-3C, Sspon.01G0036450-1B, Sspon.01G0009750-1A, Sspon.03G0010510-3D, Sspon.02G0050630-2D, Sspon.08G0017790-2D, Sspon.08G0022640-1B, Sspon.02G0020060-3D, Sspon.01G0036290-1P, Sspon.02G0000830-2D, Sspon.06G0008060-1P, Sspon.07G0004030-1A, Sspon.03G0023370-2B, Sspon.04G0015440-1A, Sspon.01G0035370-1B, Sspon.05G0031110-2D, Sspon.03G0023370-1A, Sspon.04G0002570-3D, Sspon.01G0028820-2C, Sspon.08G0022670-2C, Sspon.07G0004030-2B, Sspon.05G0030610-1B, Sspon.06G0026490-1B,
Sspon.01G0026260-2B, Sspon.01G0016370-1A, Sspon.01G0026260-1A, Sspon.01G0035370-2C, Sspon.06G0008060-2B, Sspon.02G0013490-1A, Sspon.03G0028150-3D, Sspon.06G0017780-3D, Sspon.05G0008690-1A, Sspon.07G0012910-1T, Sspon.07G0019960-1P, Sspon.05G0008570-1A, Sspon.07G0012910-1A, Sspon.04G0003730-1A, Sspon.02G0013490-2B, Sspon.07G0019960-1A

Protein translocation > nucleus > nucleocytoplasmic transport > cargo receptor activities (66):
- Sspon.01G0006860-1A
- Sspon.01G0006860-1P
- Sspon.01G0019410-1A
- Sspon.01G0019410-2C
- Sspon.01G0019430-1A
- Sspon.01G0019430-2D
- Sspon.01G0019440-1A
- Sspon.01G0019480-3C
- Sspon.01G0025850-1A
- Sspon.01G0025850-2B
- Sspon.01G0025850-3C
- Sspon.01G0026910-1A
- Sspon.01G0026910-2C
- Sspon.01G0033570-1A
- Sspon.01G0033570-1P
- Sspon.01G0033570-2D
- Sspon.01G0033570-2P
- Sspon.01G0043920-1B
- Sspon.02G0000420-1A
- Sspon.02G0000420-2D
- Sspon.02G0000770-1A
- Sspon.02G0000770-2B
- Sspon.02G0000770-3D
- Sspon.02G0003410-1A
- Sspon.02G0003410-2B
- Sspon.02G0003410-3C
- Sspon.02G0020070-1A
- Sspon.02G0020070-2C
- Sspon.02G0029040-1A
- Sspon.02G0029040-2B
- Sspon.02G0029040-3C
- Sspon.02G0029040-4D
- Sspon.02G0034720-1B
- Sspon.02G0034720-2C
- Sspon.02G0059770-1D
- Sspon.03G0014290-2B
- Sspon.03G0014630-1A
- Sspon.03G0014630-2B
- Sspon.03G0014660-1A
- Sspon.03G0014660-2B
- Sspon.03G0014660-3C
- Sspon.03G0035170-1B
- Sspon.03G0035170-1T
- Sspon.03G0035170-2C
- Sspon.03G0035170-3D
- Sspon.04G0002700-1A
- Sspon.04G0002700-2C
- Sspon.04G0002700-3D
- Sspon.04G0012330-1A
- Sspon.04G0012330-2C
- Sspon.06G0018790-1A
- Sspon.06G0018790-2B
- Sspon.06G0027550-2D
- Sspon.06G0032250-1C
- Sspon.06G0032250-2D
- Sspon.07G0010120-1A
- Sspon.07G0010120-2B
- Sspon.07G0012540-1A
- Sspon.07G0012540-2B
- Sspon.07G0012540-3C
- Sspon.07G0012540-4D
- Sspon.08G0012420-1A
- Sspon.08G0012420-2B
- Sspon.08G0021410-1B
- Sspon.08G0021410-2C
- Sspon.08G0021410-3D

Protein translocation > nucleus > nucleocytoplasmic transport > GTPase (Ran) (12):
Sspon.07G0030170-2D, Sspon.08G0026340-1P, Sspon.07G0001630-2B, Sspon.08G0026320-1C, Sspon.08G0026340-1C, Sspon.07G0030170-1C, Sspon.03G0010240-3C, Sspon.07G0037910-1D, Sspon.03G0010240-1A, Sspon.08G0026320-2D, Sspon.03G0010240-4D, Sspon.03G0010240-2B

Protein translocation > nucleus > nucleocytoplasmic transport > Ran-activating protein (Ran-GAP) (10):
- Sspon.04G0007400-2D
- Sspon.04G0007410-1A
- Sspon.04G0008320-1A
- Sspon.04G0008350-1A
- Sspon.04G0008350-2C
- Sspon.04G0008380-3D
- Sspon.04G0024560-1B
- Sspon.04G0024560-1T
- Sspon.04G0024560-2C
- Sspon.04G0024560-2T

Protein translocation > nucleus > nucleocytoplasmic transport > Ran-activation accessory protein (RanBP1) (6):
- Sspon.01G0037900-1B
- Sspon.01G0037900-2C
- Sspon.01G0037900-3D
- Sspon.07G0010060-1A
- Sspon.07G0010060-1T
- Sspon.07G0010060-2B

Protein translocation > nucleus > nucleocytoplasmic transport > RanGDP-specific nuclear import factor (NTF2) (5):
- Sspon.02G0010740-1A
- Sspon.06G0020080-3D
- Sspon.06G0020080-1B
- Sspon.06G0020080-2C
- Sspon.02G0010740-2C
